Organism: Thomasclavelia cocleata. Proteins placed by automatic annotation (unreviewed entries).

Sub-pathway: L-glutamate 5-semialdehyde from L-glutamate
Step 1 of 2: glutamate 5-kinase (EC 2.7.2.11). Genes: proB (SAMN04489758_11211, A0A1I0EKP1)
  L-glutamate + ATP = L-glutamyl 5-phosphate + ADP [RHEA:14877]
Step 2 of 2: glutamate-5-semialdehyde dehydrogenase (EC 1.2.1.41). Genes: proA (SAMN04489758_11210, A0A1I0EL87)
  L-glutamate 5-semialdehyde + phosphate + NADP(+) = L-glutamyl 5-phosphate + NADPH + H(+) [RHEA:19541]

Sub-pathway: L-proline from L-glutamate 5-semialdehyde
Step 1 of 1: pyrroline-5-carboxylate reductase (EC 1.5.1.2). Genes: proC (SAMN04489758_1498, A0A1I0HH77)
  L-proline + NAD(+) = (S)-1-pyrroline-5-carboxylate + NADH + 2 H(+) [RHEA:14105]
  L-proline + NADP(+) = (S)-1-pyrroline-5-carboxylate + NADPH + 2 H(+) [RHEA:14109]

Pathway: L-proline biosynthesis (amino-acid biosynthesis) in Thomasclavelia cocleata.
